AGORA2 Megasphaera massiliensis NP3: Glutathione metabolism
Organism: Megasphaera massiliensis NP3
5 reactions and 6 genes.
Reactions are grouped by the subsystem they have in other AGORA2 strains.

1. (5-Glutamyl)-peptide:amino-acid 5-glutamyltransferase (5GLUP5T1), EC 2.3.2.2
   L-3-Cyanoalanine + L-glutamate + H+ <=> gamma-Glutamyl-beta-cyanoalanine + H2O  (cytoplasm)
   Genes: TX77_RS02985

2. (5-Glutamyl)-peptide:amino-acid 5-glutamyltransferase (5GLUP5T2), EC 2.3.2.2
   L-3-Cyanoalanine + L-glutamate + 2 H+ => gamma-Glutamyl-3-aminopropiononitrile + CO2 + H2O  (cytoplasm)
   Genes: TX77_RS02985

3. Alanyl Aminopeptidase (Cys-Gly) (AMPTASECG), EC 3.4.11.1, 3.4.11.2, 3.4.11.23, 3.4.13.-, 3.4.13.18
   L-cysteinylglycine + H2O => L-cysteine + Glycine  (cytoplasm)
   Genes: TX77_RS11110 or TX77_RS08425 or TX77_RS08820 or TX77_RS03045

4. Gamma-glutamyltransferase (GGTA), EC 2.3.2.2
   L-cysteinylglycine + L-glutamate => Reduced glutathione + H2O  (cytoplasm)
   Genes: TX77_RS02985

5. Glutathione Peroxidase (GTHP), EC 1.11.1.9
   2 Reduced glutathione + Hydrogen peroxide => Oxidized glutathione + 2 H2O  (cytoplasm)
   Genes: TX77_RS12400

Genes: TX77_RS02985, TX77_RS11110, TX77_RS08425, TX77_RS08820, TX77_RS03045, TX77_RS12400